Coenzyme A biosynthesis in Donghicola eburneus

Class: Cofactor biosynthesis. Proteins placed by automatic annotation (unreviewed entries).

Sub-pathway: CoA from (R)-pantothenate
Step 1 of 5: pantothenate kinase (EC 2.7.1.33). Genes: coaX (KARMA_1677, A0A1M4N0D1)
  (R)-pantothenate + ATP = (R)-4'-phosphopantothenate + ADP + H(+) [RHEA:16373]
Step 3 of 5: phosphopantothenoylcysteine decarboxylase (EC 4.1.1.36); phosphopantothenate--cysteine ligase (CTP) (EC 6.3.2.5). Genes: coaBC (KARMA_3049, A0A1M4N228)
  N-[(R)-4-phosphopantothenoyl]-L-cysteine + H(+) = (R)-4'-phosphopantetheine + CO2 [RHEA:16793]
  (R)-4'-phosphopantothenate + L-cysteine + CTP = N-[(R)-4-phosphopantothenoyl]-L-cysteine + CMP + diphosphate + H(+) [RHEA:19397]
Step 4 of 5: pantetheine-phosphate adenylyltransferase (EC 2.7.7.3). Genes: coaD (KARMA_2669, A0A1M4N0R6)
  (R)-4'-phosphopantetheine + ATP + H(+) = 3'-dephospho-CoA + diphosphate [RHEA:19801]
Step 5 of 5: dephospho-CoA kinase (EC 2.7.1.24). Genes: coaE (KARMA_3634, A0A1M4N893)
  3'-dephospho-CoA + ATP = ADP + CoA + H(+) [RHEA:18245]
